Organism: Arabis alpina. Proteins placed by automatic annotation (unreviewed entries).

Member: peptidylprolyl isomerase (EC 5.2.1.8). Genes: AALP_Aa8g514600 (A0A087GEY6)
  [protein]-peptidylproline (omega=180) = [protein]-peptidylproline (omega=0) [RHEA:16237]
Other members. Genes: C3UJT0, AALP_AAs64007U000800 (A0A087FXW9), AALP_AAs64569U000200 (A0A087FZ28), AALP_AAs47561U000800 (A0A087FZ97), AALP_AAs74635U001200 (A0A087G0C0), AALP_AAs42834U000100 (A0A087G115), AALP_AAs60093U000100 (A0A087G2G6), AALP_AAs41122U000500 (A0A087G2U5), AALP_AAs43932U000100 (A0A087G376), AALP_Aa8g010800 (A0A087G475), AALP_Aa8g012500 (A0A087G491), AALP_Aa8g023400 (A0A087G4H4), AALP_Aa8g046100 (A0A087G4Z1), AALP_Aa8g053700 (A0A087G551), AALP_Aa8g099200 (A0A087G631), AALP_Aa8g100500 (A0A087G642), AALP_Aa8g129600 (A0A087G6P9), AALP_Aa8g130200 (A0A087G6Q4), AALP_Aa8g133700 (A0A087G6T1), AALP_Aa8g136900 (A0A087G6V8), AALP_Aa8g137800 (A0A087G6W4), AALP_Aa8g155500 (A0A087G7A5), AALP_Aa8g160200 (A0A087G7D5), AALP_Aa8g187700 (A0A087G7X9), AALP_Aa8g188400 (A0A087G7Y6), AALP_Aa8g199200 (A0A087G868), AALP_Aa8g199300 (A0A087G869), AALP_Aa8g207700 (A0A087G8D0), AALP_Aa8g208400 (A0A087G8D5), AALP_Aa8g213600 (A0A087G8I1), AALP_Aa8g231700 (A0A087G8W4), AALP_Aa8g277900 (A0A087G9X0), AALP_Aa8g315300 (A0A087GAQ5), AALP_Aa8g359100 (A0A087GBL0), AALP_Aa8g362500 (A0A087GBN2), AALP_Aa8g374000 (A0A087GBW7), AALP_Aa8g375700 (A0A087GBY2), AALP_Aa8g384300 (A0A087GC48), AALP_Aa8g396600 (A0A087GCD8), AALP_Aa8g399800 (A0A087GCF8), AALP_Aa8g445800 (A0A087GDF5), AALP_Aa8g456800 (A0A087GDN3), AALP_Aa8g474500 (A0A087GE12), AALP_Aa8g475700 (A0A087GE23), AALP_Aa8g479600 (A0A087GE53), AALP_Aa8g485500 (A0A087GE99), AALP_Aa8g491900 (A0A087GEE8), AALP_Aa8g509000 (A0A087GET9), AALP_Aa8g515900 (A0A087GEZ8), AALP_Aa7g001200 (A0A087GF24), AALP_Aa7g037400 (A0A087GFR2), AALP_Aa7g070800 (A0A087GGF7), AALP_Aa7g076800 (A0A087GGK2), AALP_Aa7g091600 (A0A087GGW9), AALP_Aa7g116100 (A0A087GHF6), AALP_Aa7g168200 (A0A087GIK2), AALP_Aa7g178600 (A0A087GIT0), AALP_Aa7g181000 (A0A087GIU6), AALP_Aa7g197700 (A0A087GJ85), AALP_Aa7g197900 (A0A087GJ87), AALP_Aa7g202100 (A0A087GJC8), AALP_Aa7g214400 (A0A087GJN2), AALP_Aa7g244200 (A0A087GKA1), AALP_Aa6g004000 (A0A087GL59), AALP_Aa6g016600 (A0A087GLF0), AALP_Aa6g016900 (A0A087GLF2), AALP_Aa6g036800 (A0A087GLX0), AALP_Aa6g079600 (A0A087GMT3), AALP_Aa6g079700 (A0A087GMT4), AALP_Aa6g082100 (A0A087GMV5), AALP_Aa6g093300 (A0A087GN38), AALP_Aa6g102200 (A0A087GNA6), AALP_Aa6g102300 (A0A087GNA7), AALP_Aa6g105400 (A0A087GND5), AALP_Aa6g157900 (A0A087GPI1), AALP_Aa6g202600 (A0A087GQI0), AALP_Aa6g209200 (A0A087GQN8), AALP_Aa6g251700 (A0A087GRK6), AALP_Aa6g257500 (A0A087GRP9), AALP_Aa6g261900 (A0A087GRS9), AALP_Aa6g273100 (A0A087GS15), AALP_Aa6g286900 (A0A087GSC2), AALP_Aa6g289400 (A0A087GSE4), AALP_Aa6g307900 (A0A087GSS9), AALP_Aa6g320000 (A0A087GT18), AALP_Aa6g334700 (A0A087GTC8), AALP_Aa6g352900 (A0A087GTR8), AALP_Aa5g018800 (A0A087GUC8), AALP_Aa5g018900 (A0A087GUC9), AALP_Aa5g019000 (A0A087GUD0), AALP_Aa5g019100 (A0A087GUD1), AALP_Aa5g019200 (A0A087GUD2), AALP_Aa5g019900 (A0A087GUD9), AALP_Aa5g046200 (A0A087GUY2), AALP_Aa5g080500 (A0A087GVN4), AALP_Aa5g087000 (A0A087GVT5), AALP_Aa5g100100 (A0A087GW31), AALP_Aa5g113900 (A0A087GWE4), AALP_Aa5g121300 (A0A087GWK4), AALP_Aa5g123300 (A0A087GWL9), AALP_Aa5g130100 (A0A087GWS2), AALP_Aa5g131100 (A0A087GWT0), AALP_Aa5g142600 (A0A087GX19), AALP_Aa5g152500 (A0A087GX89), AALP_Aa5g184200 (A0A087GXX2), AALP_Aa5g199400 (A0A087GY84), AALP_Aa5g199500 (A0A087GY85), AALP_Aa5g203600 (A0A087GYB5), AALP_Aa5g215400 (A0A087GYK0), AALP_Aa5g223900 (A0A087GYR9), AALP_Aa5g224000 (A0A087GYS0), AALP_Aa5g224100 (A0A087GYS1), AALP_Aa5g237300 (A0A087GZ08), AALP_Aa5g254600 (A0A087GZA7), AALP_Aa5g254700 (A0A087GZA8), AALP_Aa5g254800 (A0A087GZA9), AALP_Aa5g270600 (A0A087GZM6), AALP_Aa5g272300 (A0A087GZP0), AALP_Aa5g276000 (A0A087GZR5), AALP_Aa4g004100 (A0A087H089), AALP_Aa4g007700 (A0A087H0B7), AALP_Aa4g016200 (A0A087H0H9), AALP_Aa4g033900 (A0A087H0W8), AALP_Aa4g055800 (A0A087H1D1), AALP_Aa4g062500 (A0A087H1H6), AALP_Aa4g069000 (A0A087H1N2), AALP_Aa4g069500 (A0A087H1N3), AALP_Aa4g072500 (A0A087H1Q7), AALP_Aa4g072600 (A0A087H1Q8), AALP_Aa4g107600 (A0A087H2H0), AALP_Aa4g130900 (A0A087H2Y4), AALP_Aa4g142100 (A0A087H379), AALP_Aa4g151900 (A0A087H3E5), AALP_Aa4g159600 (A0A087H3K8), AALP_Aa4g159700 (A0A087H3K9), AALP_Aa4g191600 (A0A087H483), AALP_Aa4g197800 (A0A087H4D5), AALP_Aa4g234700 (A0A087H560), AALP_Aa4g238400 (A0A087H590), AALP_Aa4g249100 (A0A087H5H5), AALP_Aa4g268300 (A0A087H5X2), AALP_Aa3g028500 (A0A087H6M9), AALP_Aa3g029000 (A0A087H6N4), AALP_Aa3g031100 (A0A087H6P9), AALP_Aa3g059000 (A0A087H7B1), AALP_Aa3g059800 (A0A087H7B9), AALP_Aa3g068300 (A0A087H7J0), AALP_Aa3g081600 (A0A087H7U3), AALP_Aa3g081700 (A0A087H7U4), AALP_Aa3g091600 (A0A087H815), AALP_Aa3g094800 (A0A087H835), AALP_Aa3g120400 (A0A087H8P1), AALP_Aa3g128300 (A0A087H8U7), AALP_Aa3g147100 (A0A087H982), AALP_Aa3g175900 (A0A087H9V2), AALP_Aa3g184900 (A0A087HA31), AALP_Aa3g190100 (A0A087HA68), AALP_Aa3g211100 (A0A087HAN3), AALP_Aa3g221200 (A0A087HAV8), AALP_Aa3g223600 (A0A087HAX6), AALP_Aa3g227600 (A0A087HB05), AALP_Aa3g228700 (A0A087HB11), AALP_Aa3g310200 (A0A087HCU6), AALP_Aa3g324100 (A0A087HD52), AALP_Aa3g357700 (A0A087HDV2), AALP_Aa2g006400 (A0A087HEG8), AALP_Aa2g035800 (A0A087HF44), AALP_Aa2g043800 (A0A087HFA8), AALP_Aa2g064200 (A0A087HFP3), AALP_Aa2g071300 (A0A087HFT8), AALP_Aa2g077100 (A0A087HFY4), AALP_Aa2g081300 (A0A087HG15), AALP_Aa2g101700 (A0A087HGH3), AALP_Aa2g141100 (A0A087HHC5), AALP_Aa2g155300 (A0A087HHQ0), AALP_Aa2g155700 (A0A087HHQ3), AALP_Aa2g179400 (A0A087HIA2), AALP_Aa2g203200 (A0A087HIT1), AALP_Aa1g004600 (A0A087HK64), AALP_Aa1g004700 (A0A087HK65), AALP_Aa1g004900 (A0A087HK66), AALP_Aa1g021400 (A0A087HKI7), AALP_Aa1g023400 (A0A087HKK9), AALP_Aa1g038200 (A0A087HKX6), AALP_Aa1g039400 (A0A087HKY6), AALP_Aa1g055600 (A0A087HLB8), AALP_Aa1g055700 (A0A087HLB9), AALP_Aa1g056000 (A0A087HLC2), AALP_Aa1g076900 (A0A087HLT1), AALP_Aa1g220400 (A0A087HPT9), AALP_Aa1g238500 (A0A087HQ84), AALP_Aa1g251200 (A0A087HQI7), AALP_Aa1g299800 (A0A087HRL1), AALP_Aa1g311200 (A0A087HRV3), AALP_Aa1g328500 (A0A087HS78), AALP_Aa1g333500 (A0A087HSB2), A0A126X268

Pathway: protein ubiquitination (protein modification) in Arabis alpina.
